Adenosylcobalamin biosynthesis in Cereibacter changlensis JA139

Class: Cofactor biosynthesis. Proteins placed by automatic annotation (unreviewed entries).

Sub-pathway: cob(II)yrinate a,c-diamide from precorrin-2 (aerobic route)
Step 9 of 10: hydrogenobyrinic acid a,c-diamide synthase (glutamine-hydrolyzing) (EC 6.3.5.9). Genes: cobB (C5F48_20660, A0A2T4JPM9)
  hydrogenobyrinate + 2 L-glutamine + 2 ATP + 2 H2O = hydrogenobyrinate a,c-diamide + 2 L-glutamate + 2 ADP + 2 phosphate + 2 H(+) [RHEA:12544]

Sub-pathway: adenosylcobalamin from cob(II)yrinate a,c-diamide
Step 2 of 7: corrinoid adenosyltransferase (EC 2.5.1.17). Genes: cobO (C5F48_16470, A0A2T4JRT7)
  2 cob(II)yrinate a,c diamide + reduced [electron-transfer flavoprotein] + 2 ATP = 2 adenosylcob(III)yrinate a,c-diamide + 2 triphosphate + oxidized [electron-transfer flavoprotein] + 3 H(+) [RHEA:11528]
  2 cob(II)alamin + reduced [electron-transfer flavoprotein] + 2 ATP = 2 adenosylcob(III)alamin + 2 triphosphate + oxidized [electron-transfer flavoprotein] + 3 H(+) [RHEA:28671]
Step 2 of 7: corrinoid adenosyltransferase (EC 2.5.1.17). Genes: C5F48_08670 (A0A2T4JW89)
  2 cob(II)alamin + reduced [electron-transfer flavoprotein] + 2 ATP = 2 adenosylcob(III)alamin + 2 triphosphate + oxidized [electron-transfer flavoprotein] + 3 H(+) [RHEA:28671]
  2 cob(II)yrinate a,c diamide + reduced [electron-transfer flavoprotein] + 2 ATP = 2 adenosylcob(III)yrinate a,c-diamide + 2 triphosphate + oxidized [electron-transfer flavoprotein] + 3 H(+) [RHEA:11528]
Step 5 of 7: adenosylcobinamide-phosphate guanylyltransferase (EC 2.7.7.62); adenosylcobinamide kinase (EC 2.7.1.156). Genes: C5F48_08355 (A0A2T4JWF5)
  adenosylcob(III)inamide phosphate + GTP + H(+) = adenosylcob(III)inamide-GDP + diphosphate [RHEA:22712]
  adenosylcob(III)inamide + GTP = adenosylcob(III)inamide phosphate + GDP + H(+) [RHEA:15765]
  adenosylcob(III)inamide + ATP = adenosylcob(III)inamide phosphate + ADP + H(+) [RHEA:15769]
Step 7 of 7: adenosylcobinamide-GDP ribazoletransferase (EC 2.7.8.26). Genes: cobS (C5F48_07020, A0A2T4JWW7)
  alpha-ribazole + adenosylcob(III)inamide-GDP = adenosylcob(III)alamin + GMP + H(+) [RHEA:16049]
  alpha-ribazole 5'-phosphate + adenosylcob(III)inamide-GDP = adenosylcob(III)alamin 5'-phosphate + GMP + H(+) [RHEA:23560]

Not placed at a step:
Other members. Genes: cobM (C5F48_20665, A0A2T4JPL2), C5F48_16450 (A0A2T4JRU7), C5F48_16435 (A0A2T4JRV6), cbiE (C5F48_16430, A0A2T4JRW3), cobJ (C5F48_16440, A0A2T4JRW5), C5F48_16445 (A0A2T4JS44), cobQ (C5F48_11100, A0A2T4JUU9), cobD (C5F48_08965, A0A2T4JVX8)
